[NiFe] hydrogenase maturation in Streptomyces griseoruber

Class: Protein modification. Proteins placed by automatic annotation (unreviewed entries).

Member. Genes: AQJ64_22525 (A0A117RB74)
  C-terminal L-cysteinyl-[HypE protein] + carbamoyl phosphate + ATP + H2O = C-terminal S-carboxamide-L-cysteinyl-[HypE protein] + AMP + phosphate + diphosphate + H(+) [RHEA:55636]
